Pathway: O-Antigen nucleotide sugar biosynthesis - Longicatena caecimuris
KEGG pathway lcg00541
Organism: Longicatena caecimuris (Prokaryotes > Bacteria > other Bacillota > Longicatena)
Genes are placed on KEGG's reference pathway by orthology. The organism may not use every step.
Class: Metabolism > Glycan biosynthesis and metabolism

The O-antigen is a repetitive glycan polymer with a repeat unit of two to six sugar residues, and comprises the outermost and immunogenic domain of the lipopolysaccharide (map00540). Most of the sugar residues are derived from nucleotide sugars and the genes for their biosynthesis seem to be well conserved among Gram-negative bacterial species. They include UDP-sugars synthesized from Glc-1P via UDP-Glc or from GlcNAc-1P via UDP-GlcNAc, GDP-sugars synthesized from Fru-6P via GDP-Man, and dTDP-sugars and CDP-sugars synthesized from Glc-1P via dTDP-Glc and CDP-Glc, respectively. CMP-sugars are also synthesized from UDP-GlcNAc. The O-antigen nucleotide sugar biosynthesis genes often form gene clusters with glycosyltransferase genes and other processing genes such as for translocation and polymerization.

[UDP-L-FucNAc biosynthesis, UDP-GlcNAc => UDP-L-FucNAc (module M00923, complete in this genome)]
Step 1: UDP-N-acetyl-alpha-D-glucosamine => UDP-2-acetamido-2,6-dideoxy-beta-L-arabino-hexos-4-ulose. UDP-N-acetyl-alpha-D-glucosamine <=> UDP-2-acetamido-2,6-dideoxy-beta-L-arabino-hexos-4-ulose + H2O (R09697, EC 4.2.1.115). Catalysed by UDP-N-acetylglucosamine 4,6-dehydratase: L3BBH23_17560.
Step 2: UDP-2-acetamido-2,6-dideoxy-beta-L-arabino-hexos-4-ulose <=> UDP-2-acetamido-2,6-dideoxy-beta-L-lyxo-4-hexulose (R12553, EC 1.1.1.367). Catalysed by UDP-2-acetamido-2,6-beta-L-arabino-hexul-4-ose reductase: L3BBH23_17550.
Step 3: UDP-2-acetamido-2,6-dideoxy-beta-L-lyxo-4-hexulose => UDP-2-acetamido-2,6-dideoxy-beta-L-talose. UDP-2-acetamido-2,6-dideoxy-beta-L-lyxo-4-hexulose + NADPH + H+ <=> UDP-2-acetamido-2,6-dideoxy-beta-L-talose + NADP+ (R12552, EC 1.1.1.367). Catalysed by UDP-2-acetamido-2,6-beta-L-arabino-hexul-4-ose reductase: L3BBH23_17550.
Step 4: UDP-2-acetamido-2,6-dideoxy-beta-L-talose <=> UDP-N-acetyl-beta-L-fucosamine (R10676, EC 5.1.3.28). Catalysed by UDP-N-acetyl-L-fucosamine synthase: L3BBH23_17540.

[dTDP-L-Rha biosynthesis, Glc-1P => dTDP-L-Rha (module M00793, partly present)]
Step 1: D-Glucose 1-phosphate => dTDP-glucose. dTTP + D-Glucose 1-phosphate <=> Diphosphate + dTDP-glucose (R02328, EC 2.7.7.24). Catalysed by glucose-1-phosphate thymidylyltransferase: L3BBH23_23170.
Step 2: dTDP-glucose => dTDP-4-oxo-6-deoxy-D-glucose. dTDP-glucose <=> dTDP-4-oxo-6-deoxy-D-glucose + H2O (R06513, EC 4.2.1.46). Catalysed by dTDP-glucose 4,6-dehydratase: spsJ (L3BBH23_23180).
Step 3: dTDP-4-oxo-6-deoxy-D-glucose => dTDP-4-dehydro-beta-L-rhamnose. Reaction R06514. No gene is listed for this step.
Step 4: dTDP-4-dehydro-beta-L-rhamnose => dTDP-L-rhamnose. dTDP-L-rhamnose + NADP+ <=> dTDP-4-dehydro-beta-L-rhamnose + NADPH + H+ (R02777, EC 1.1.1.133). Catalysed by dTDP-4-dehydrorhamnose reductase: spsK (L3BBH23_25330).

[Further reactions]
UDP-glucose => UDP-glucuronate. UDP-glucose + H2O + 2 NAD+ <=> UDP-glucuronate + 2 NADH + 2 H+ (R00286, EC 1.1.1.22). Catalysed by UDPglucose 6-dehydrogenase: L3BBH23_23270.
dTDP-4-oxo-6-deoxy-D-glucose => dTDP-4-amino-4,6-dideoxy-D-galactose. dTDP-4-amino-4,6-dideoxy-D-galactose + 2-Oxoglutarate <=> dTDP-4-oxo-6-deoxy-D-glucose + L-Glutamate (R04438, EC 2.6.1.59). Catalysed by dTDP-4-amino-4,6-dideoxygalactose transaminase: wecE (L3BBH23_23140).
N-Acetyl-alpha-D-glucosamine 1-phosphate => UDP-N-acetyl-alpha-D-glucosamine. UTP + N-Acetyl-alpha-D-glucosamine 1-phosphate <=> Diphosphate + UDP-N-acetyl-alpha-D-glucosamine (R00416, EC 2.7.7.23). Catalysed by bifunctional UDP-N-acetylglucosamine pyrophosphorylase / glucosamine-1-phosphate N-acetyltransferase: glmU (L3BBH23_28390).

[Other genes on the map]
galE (L3BBH23_26850): UDP-glucose 4-epimerase [K01784; EC 5.1.3.2]
L3BBH23_17500: UDP-galactopyranose mutase [K01854; EC 5.4.99.9]
L3BBH23_23200: UDP-galactopyranose mutase [K01854; EC 5.4.99.9]
L3BBH23_10070: mannose-6-phosphate isomerase [K01809; EC 5.3.1.8]
pmi (L3BBH23_10090): mannose-6-phosphate isomerase [K01809; EC 5.3.1.8]
L3BBH23_25070: mannose-6-phosphate isomerase [K01809; EC 5.3.1.8]
manA_1 (L3BBH23_25420): mannose-6-phosphate isomerase, class I [K01809; EC 5.3.1.8]
L3BBH23_21730: mannose-6-phosphate isomerase, class I [K01809; EC 5.3.1.8]
manA_2 (L3BBH23_27690): mannose-6-phosphate isomerase [K01809; EC 5.3.1.8]
manA_3 (L3BBH23_27770): mannose-6-phosphate isomerase, class I [K01809; EC 5.3.1.8]

[Compounds on the reference map, across all species]
UDP-glucose; UDP-N-acetyl-alpha-D-glucosamine; UDP-alpha-D-galactose; D-Fructose 6-phosphate; GDP-mannose; D-Glucose 1-phosphate; CMP-N-acetylneuraminate; UDP-glucuronate; UDP-N-acetyl-D-galactosamine; N-Acetylneuraminate; D-Mannose 6-phosphate; GDP-L-fucose; CDP-glucose; UDP-D-galacturonate; D-Mannose 1-phosphate; N-Acetyl-D-mannosamine; dTDP-4-dehydro-beta-L-rhamnose; dTDP-glucose; UDP-N-acetyl-D-mannosamine; CDP-4-dehydro-6-deoxy-D-glucose; GDP-4-dehydro-6-deoxy-D-mannose; CDP-abequose; UDP-L-iduronate; GDP-6-deoxy-D-talose; GDP-6-deoxy-D-mannose; dTDP-6-deoxy-beta-L-talose; dTDP-L-rhamnose; CDP-3,6-dideoxy-D-glucose; CDP-3,6-dideoxy-D-mannose; UDP-alpha-D-galactofuranose; dTDP-4-amino-4,6-dideoxy-D-glucose; CDP-4-dehydro-3,6-dideoxy-D-glucose; dTDP-4-amino-4,6-dideoxy-D-galactose; N-Acetyl-alpha-D-glucosamine 1-phosphate; UDP-N-acetyl-2-amino-2-deoxy-D-glucuronate; UDP-2-acetamido-4-dehydro-2,6-dideoxyglucose; UDP-2-acetamido-4-amino-2,4,6-trideoxy-alpha-D-glucose; dTDP-4-acetamido-4,6-dideoxy-D-glucose; UDP-N-acetyl-D-mannosaminouronate; dTDP-D-fucose; dTDP-4-oxo-6-deoxy-D-glucose; dTDP-3-oxo-6-deoxy-D-glucose; dTDP-3-amino-3,6-dideoxy-D-glucose; UDP-N-acetyl-D-galactosaminuronic acid; CDP-4-dehydro-3,6-dideoxy-D-glucose epimer; CDP-ascarylose; UDP-2,3-diacetamido-2,3-dideoxy-alpha-D-glucuronate; UDP-2,3-diacetamido-2,3-dideoxy-alpha-D-mannuronate; UDP-2-acetamido-2,6-dideoxy-beta-L-arabino-hexos-4-ulose; dTDP-3-amino-3,6-dideoxy-alpha-D-galactopyranose; dTDP-3-dehydro-6-deoxy-alpha-D-galactopyranose; UDP-4-amino-4,6-dideoxy-N-acetyl-beta-L-altrosamine; UDP-2,4-bis(acetamido)-2,4,6-trideoxy-beta-L-altropyranose; 2,4-Bis(acetamido)-2,4,6-trideoxy-beta-L-altropyranose; Pseudaminic acid; CMP-pseudaminic acid; dTDP-3-acetamido-3,6-dideoxy-alpha-D-galactopyranose; UDP-2-acetamido-3-amino-2,3-dideoxy-alpha-D-glucuronate; UDP-2-acetamido-2-deoxy-alpha-D-ribo-hex-3-uluronate; dTDP-4-acetamido-4,6-dideoxy-alpha-D-galactose; GDP-4-dehydro-3,6-dideoxy-alpha-D-mannose; GDP-beta-L-colitose; GDP-4-amino-4,6-dideoxy-alpha-D-mannose; GDP-4-acetamido-4,6-dideoxy-alpha-D-mannose; dTDP-alpha-D-fucofuranose; UDP-2-acetamido-2,6-dideoxy-beta-L-talose; UDP-2-acetamido-2,6-dideoxy-beta-L-lyxo-4-hexulose; UDP-N-acetyl-beta-L-fucosamine; UDP-2-acetamido-2-deoxy-alpha-D-galacturonamide; UDP-2,3-dideoxy-2-acetamido-3-acetamidino-alpha-D-mannuronic acid; UDP-2-acetamido-4-(D-alanylamino)-2,4,6-trideoxy-alpha-D-glucopyranose; UDP-2-acetamido-4-(D-alanylamino)-2,4,6-trideoxy-alpha-D-mannopyranose; 2-Acetamido-4-(D-alanylamino)-2,4,6-trideoxy-D-mannopyranose; 5-N-Acetyl-7-N-(D-alanyl)-legionaminic acid; CMP-5-N-acetyl-7-N-(D-alanyl)-legionaminic acid; UDP-2,4-diacetamido-2,4,6-trideoxy-beta-L-idose; UDP-2,4-diacetamido-2,4,6-trideoxy-beta-L-gulose; 2,4-Diacetamido-2,4,6-trideoxy-beta-L-gulose; 5,7-Diacetamido-3,5,7,9-tetradeoxy-L-glycero-D-galacto-non-2-ulosonic acid; CMP-5,7-diacetamido-3,5,7,9-tetradeoxy-L-glycero-D-galacto-non-2-ulosonic acid; dTDP-3-acetamido-3,6-dideoxy-alpha-D-glucose; UDP-2-acetamido-2,6-dideoxy-beta-L-mannose; UDP-2-acetamido-2,6-dideoxy-beta-L-glucose; UDP-2-acetamido-2,6-dideoxy-alpha-D-galactose; UDP-2-acetamido-2,6-dideoxy-alpha-D-glucose; UDP-2,6-dideoxy-2-acetamidino-beta-L-galactose; UDP-4-amino-4,6-dideoxy-N-acetyl-beta-L-idosamine; GDP-N-formyl-alpha-D-perosamine; UDP-2-acetamido-4-amino-2,4,6-trideoxy-D-galactose; UDP-2-acetamido-2-deoxy-L-altruronic acid

[Modules complete in this genome]
UDP-L-FucNAc biosynthesis, UDP-GlcNAc => UDP-L-FucNAc (M00923)

[Related pathways]
Amino sugar and nucleotide sugar metabolism
